Organism: Phreatobacter cathodiphilus. Proteins placed by automatic annotation (unreviewed entries).

Sub-pathway: dUMP from dCTP (dUTP route)
Step 2 of 2: dUTP diphosphatase (EC 3.6.1.23). Genes: dut (C6569_16445, A0A2S0NEM2)
  dUTP + H2O = dUMP + diphosphate + H(+) [RHEA:10248]

Pathway: dUMP biosynthesis (pyrimidine metabolism) in Phreatobacter cathodiphilus.
